Chromatin organisation > organelle machinery > plastid nucleoid-associated activities > DNA-binding factor (PEND)
Salvia bowleyana, MapMan bin assignment (PLAZA 5.0)

Identifier: 12.6.2.1
Parent bin: Chromatin organisation > organelle machinery > plastid nucleoid-associated activities

Genes assigned to this bin (1):
- SalBow4G0791
